A KEGG organism pathway
Organism: Burkholderia vietnamiensis G4 (Prokaryotes > Bacteria > Betaproteobacteria > Burkholderia)
Projected from a reference pathway through KEGG orthologs, so not all of it need apply to this organism.

[Reactions]
  UDP-glucose => UDP-glucuronate. UDP-glucose + H2O + 2 NAD+ <=> UDP-glucuronate + 2 NADH + 2 H+ (R00286, EC 1.1.1.22). Catalysed by UDPglucose 6-dehydrogenase: Bcep1808_6511, Bcep1808_4202, Bcep1808_0972.
  D-Glucuronolactone <=> D-Glucarate. D-Glucuronolactone + NAD+ + 2 H2O <=> D-Glucarate + NADH + H+ (R02957, EC 1.2.1.3). Catalysed by aldehyde dehydrogenase (NAD+): Bcep1808_2504, Bcep1808_1698, Bcep1808_6409, Bcep1808_6589.
  D-Glucarate <=> 5-Dehydro-4-deoxy-D-glucarate. D-Glucarate <=> 5-Dehydro-4-deoxy-D-glucarate + H2O (R02752, EC 4.2.1.40). Catalysed by glucarate dehydratase: Bcep1808_0280, Bcep1808_1081.
  5-Dehydro-4-deoxy-D-glucarate <=> 2,5-Dioxopentanoate. 5-Dehydro-4-deoxy-D-glucarate <=> 2,5-Dioxopentanoate + H2O + CO2 (R02279, EC 4.2.1.41). Catalysed by 5-dehydro-4-deoxyglucarate dehydratase: Bcep1808_3561.
  2,5-Dioxopentanoate <=> 2-Oxoglutarate. 2,5-Dioxopentanoate + NADP+ + H2O <=> 2-Oxoglutarate + NADPH + H+ (R00264, EC 1.2.1.26, 1.2.1.3). Catalysed by aldehyde dehydrogenase (NAD+): Bcep1808_2504, Bcep1808_1698, Bcep1808_6409, Bcep1808_6589; 2,5-dioxopentanoate dehydrogenase: Bcep1808_4700, Bcep1808_3562.
  5-Dehydro-4-deoxy-D-glucarate <=> 2-Hydroxy-3-oxopropanoate + Pyruvate. 5-Dehydro-4-deoxy-D-glucarate <=> Pyruvate + 2-Hydroxy-3-oxopropanoate (R02754, EC 4.1.2.20). Catalysed by 2-dehydro-3-deoxyglucarate aldolase: Bcep1808_3200.
  2-Hydroxy-3-oxopropanoate + Pyruvate <=> 2-Dehydro-3-deoxy-D-glucarate (R03277, EC 4.1.2.20). Catalysed by 2-dehydro-3-deoxyglucarate aldolase: Bcep1808_3200.
  D-Glucarate <=> 2-Dehydro-3-deoxy-D-glucarate. D-Glucarate <=> 2-Dehydro-3-deoxy-D-glucarate + H2O (R08056, EC 4.2.1.40). Catalysed by glucarate dehydratase: Bcep1808_0280, Bcep1808_1081.
  2-Dehydro-3-deoxy-L-arabinonate <=> 2,5-Dioxopentanoate. 2-Dehydro-3-deoxy-L-arabinonate <=> 2,5-Dioxopentanoate + H2O (R02278, EC 4.2.1.43). Catalysed by 2-keto-3-deoxy-L-arabinonate dehydratase: Bcep1808_3834.
  D-Galacturonate => D-Galactaro-1,5-lactone. D-Galacturonate + NAD+ <=> D-Galactaro-1,5-lactone + NADH + H+ (R10841, EC 1.1.1.203). Catalysed by uronate dehydrogenase: Bcep1808_3989.
  L-Arabinose <=> L-Arabinono-1,4-lactone. L-Arabinose + NAD+ <=> L-Arabinono-1,4-lactone + NADH + H+ (R01757, EC 1.1.1.376). Catalysed by L-arabinose 1-dehydrogenase: Bcep1808_3835.
  L-Arabinono-1,4-lactone <=> L-Arabinonate. L-Arabinono-1,4-lactone + H2O <=> L-Arabinonate (R02526, EC 3.1.1.15). Catalysed by L-arabinonolactonase: Bcep1808_3839.
  L-Arabinonate <=> 2-Dehydro-3-deoxy-L-arabinonate. L-Arabinonate <=> 2-Dehydro-3-deoxy-L-arabinonate + H2O (R02522, EC 4.2.1.25). Catalysed by L-arabonate dehydrase: Bcep1808_3832.
  D-Galactarate <=> 5-Dehydro-4-deoxy-D-glucarate. D-Galactarate <=> 5-Dehydro-4-deoxy-D-glucarate + H2O (R05608, EC 4.2.1.42). Catalysed by galactarate dehydratase: Bcep1808_3560.
  L-Arabinose <=> L-Arabinono-1,4-lactone. L-Arabinose + NADP+ <=> L-Arabinono-1,4-lactone + NADPH + H+ (R10787, EC 1.1.1.376). Catalysed by L-arabinose 1-dehydrogenase: Bcep1808_3835.

The pathway described above: Ascorbate and aldarate metabolism - Burkholderia vietnamiensis G4
KEGG pathway bvi00053
Class: Metabolism > Carbohydrate metabolism
